Organism: Eragrostis tef

Inferred computationally, by protein orthology, from the curated rice pathway; names of forms and residue numbers follow that pathway's proteins.

Steps in order:

Step 1. Adenosylmethionine decarboxylase
Reaction: AdoMet => CO2 + dc-AdoMet
Takes place in: cytosol
Catalysed by: adenosylmethionine decarboxylase, adenosylmethionine decarboxylase activity (EC 4.1.1.50)
Where:
  AdoMet = S-adenosyl-L-methionine zwitterion
  dc-AdoMet = S-adenosylmethioninaminium
  adenosylmethionine decarboxylase = any of Homologues of adenosinemethionine decarboxylase (LOC_Os02g39790.1), Homologues of adenosinemethionine decarboxylase (LOC_Os04g42090)
  Homologues of adenosinemethionine decarboxylase (LOC_Os02g39790.1) = any of Et_1A_009605, Et_1B_013442
  Homologues of adenosinemethionine decarboxylase (LOC_Os04g42090) = any of Et_7A_052641, Et_7B_055988
Next: step 2
Leads on, in another pathway, to: Spermidine synthase

Step 2. Spermine synthase
Reaction: dc-AdoMet + SPM => 5'-methylthioadenosine + SPN
Takes place in: cytosol
Catalysed by: spermidine synthase, spermine synthase activity (EC 2.5.1.22)
Where:
  SPM = spermidine(3+)
  5'-methylthioadenosine = 5'-S-methyl-5'-thioadenosine
  SPN = spermine(4+)
  spermidine synthase = any of Homologues of spermidine synthase (LOC_OS06G33710.1), Homologues of spermidine synthase (LOC_OS07G22600.1)
  Homologues of spermidine synthase (LOC_OS06G33710.1) = any of Et_2B_020855, Et_2A_016806
  Homologues of spermidine synthase (LOC_OS07G22600.1) = any of Et_5B_045241, Et_5A_042492

Genes (8): Et_1A_009605, Et_1B_013442, Et_2A_016806, Et_2B_020855, Et_5A_042492, Et_5B_045241, Et_7A_052641, Et_7B_055988

These steps make up the pathway: Spermine biosynthesis
Plant Reactome R-ETE-1119317; GO: spermine biosynthetic process (GO:0006597)

Parent pathway: Amine and polyamine biosynthesis